Propanoate metabolism - Treponema primitia
KEGG pathway tpi00640
Organism: Treponema primitia (Prokaryotes > Bacteria > Spirochaetota > Treponema)
The steps and any description are KEGG's general ones. This genome's genes are matched to them by orthology.
Class: Metabolism > Carbohydrate metabolism

Reactions
Propanoyl-CoA <=> Propionyladenylate. Propionyladenylate + CoA <=> AMP + Propanoyl-CoA (R00926, EC 6.2.1.1). Catalysed by acetyl-CoA synthetase: TREPR_0157, TREPR_1800.
Propionyladenylate <=> Propanoate. ATP + Propanoate <=> Diphosphate + Propionyladenylate (R01354, EC 6.2.1.1). Catalysed by acetyl-CoA synthetase: TREPR_0157, TREPR_1800.
Propanoyl phosphate <=> Propanoyl-CoA. Propanoyl-CoA + Orthophosphate <=> Propanoyl phosphate + CoA (R00921, EC 2.3.1.8). Catalysed by phosphate acetyltransferase: pta (TREPR_1841).
Enzyme N6-(dihydrolipoyl)lysine => Enzyme N6-(lipoyl)lysine. Enzyme N6-(dihydrolipoyl)lysine + NAD+ <=> Enzyme N6-(lipoyl)lysine + NADH + H+ (R07618, EC 1.8.1.4). Catalysed by dihydrolipoyl dehydrogenase: TREPR_3835.
Propanoate <=> Propanoyl phosphate. ATP + Propanoate <=> ADP + Propanoyl phosphate (R01353, EC 2.7.2.1). Catalysed by acetate kinase: ackA (TREPR_1176).
beta-Alanine <=> 3-Oxopropanoate. beta-Alanine + 2-Oxoglutarate <=> 3-Oxopropanoate + L-Glutamate (R00908, EC 2.6.1.120). Catalysed by beta-alanine---2-oxoglutarate transaminase: TREPR_0423.
Acetyl-CoA => Malonyl-CoA. ATP + Acetyl-CoA + HCO3- <=> ADP + Orthophosphate + Malonyl-CoA (R00742, EC 6.4.1.2). Catalysed by acetyl-CoA carboxylase, biotin carboxylase subunit: TREPR_1270; acetyl-CoA carboxylase carboxyl transferase subunit alpha: accA_1 (TREPR_1268), accA_2 (TREPR_0988); acetyl-CoA carboxylase carboxyl transferase subunit beta: accD_1 (TREPR_1269), accD_2 (TREPR_0989); acetyl-CoA carboxylase biotin carboxyl carrier protein: TREPR_1271.
Methylglyoxal => Hydroxyacetone. Methylglyoxal + NADH + H+ <=> Hydroxyacetone + NAD+ (R10718, EC 1.1.1.-). Catalysed by methylglyoxal reductase: TREPR_3023.
